Organism: Tarenaya hassleriana
Source: MapMan bin assignment (PLAZA 5.0)

Subunit alpha (3):
THA.LOC104808849, THA.LOC104819639, THA.LOC104822067

Subunit beta (3):
THA.LOC104808262, THA.LOC104825031, THA.LOC104825476

MapMan bin: Cellular respiration > pyruvate oxidation > mitochondrial pyruvate dehydrogenase complex > component E1 heterodimer
Identifier: 2.2.1.1
Parent bin: Cellular respiration > pyruvate oxidation > mitochondrial pyruvate dehydrogenase complex
Child terms with annotated genes: Cellular respiration > pyruvate oxidation > mitochondrial pyruvate dehydrogenase complex > component E1 heterodimer > subunit alpha (3); Cellular respiration > pyruvate oxidation > mitochondrial pyruvate dehydrogenase complex > component E1 heterodimer > subunit beta (3)
